Organism: Yoonia litorea. Proteins placed by automatic annotation (unreviewed entries).

Sub-pathway: xanthine from guanine
Step 1 of 1: guanine deaminase (EC 3.5.4.3). Genes: SAMN05444714_0555 (A0A1I6LI04)
  guanine + H2O + H(+) = xanthine + NH4(+) [RHEA:14665]

Pathway: guanine degradation (purine metabolism) in Yoonia litorea.
